Fatty acid metabolism in Motacilla alba

Class: Lipid metabolism. Proteins placed by automatic annotation (unreviewed entries).

Member: palmitoyl-CoA hydrolase (EC 3.1.2.2). Genes: Acot11 (MOTALB_R10730, A0A7K5CAC6)
  hexadecanoyl-CoA + H2O = hexadecanoate + CoA + H(+) [RHEA:16645]
  tetradecanoyl-CoA + H2O = tetradecanoate + CoA + H(+) [RHEA:40119]
  dodecanoyl-CoA + H2O = dodecanoate + CoA + H(+) [RHEA:30135]
  butanoyl-CoA + H2O = butanoate + CoA + H(+) [RHEA:40111]
Other members. Genes: Tmem189 (MOTALB_R03026, A0A7K5C4H0)
